FMN biosynthesis in Hydrogenophaga pseudoflava

Class: Cofactor biosynthesis. Proteins placed by automatic annotation (unreviewed entries).

Sub-pathway: FMN from riboflavin (ATP route)
Step 1 of 1: riboflavin kinase (EC 2.7.1.26); FAD synthase (EC 2.7.7.2). Genes: ribF (HPF_19050, A0A4P6X3R2)
  riboflavin + ATP = FMN + ADP + H(+) [RHEA:14357]
  FMN + ATP + H(+) = FAD + diphosphate [RHEA:17237]
